L-valine biosynthesis

Organism: Musa balbisiana
Source: MbalbisianaCyc enzyme list, placed on PMN pathways by enzyme name (computationally predicted pathway/genome database)

Steps:
1. H+ + 2 pyruvate => (S)-2-acetolactate + CO2 (EC 2.2.1.6; ACETOLACTSYN-RXN)
   enzyme: acetolactate synthase, encoded by ITC1587_BCHR10_G29978, ITC1587_BCHR6_G15893, ITC1587_BCHR6_G16263, ITC1587_BCHR6_G17776
2. (S)-2-acetolactate + NADPH + H+ => (2R)-2,3-dihydroxy-3-methylbutanoate + NADP+ (EC 1.1.1.86; ACETOLACTREDUCTOISOM-RXN)
   enzyme: (2R)-2,3-dihydroxy-3-methylbutanoate:NADP+ oxidoreductase (isomerizing), encoded by ITC1587_BCHR3_G08334, ITC1587_BCHR6_G16834, ITC1587_BCHR7_G21195
3. (2R)-2,3-dihydroxy-3-methylbutanoate => 3-methyl-2-oxobutanoate + H2O (EC 4.2.1.9; DIHYDROXYISOVALDEHYDRAT-RXN)
   enzyme: 2,3-dihydroxy-isovalerate dehydratase, encoded by ITC1587_BCHR4_G08876
4. L-glutamate + 3-methyl-2-oxobutanoate <=> L-valine + 2-oxoglutarate (EC 2.6.1.42; BRANCHED-CHAINAMINOTRANSFERVAL-RXN)
   no enzyme is linked to this step in the database

Genes (8): ITC1587_BCHR10_G29978, ITC1587_BCHR6_G15893, ITC1587_BCHR6_G16263, ITC1587_BCHR6_G17776, ITC1587_BCHR3_G08334, ITC1587_BCHR6_G16834, ITC1587_BCHR7_G21195, ITC1587_BCHR4_G08876

Identifier: VALSYN-PWY
Pathway class: L-valine Biosynthesis
Part of: superpathway of branched chain amino acid biosynthesis; superpathway of isoleucine and valine biosynthesis
Linked pathways: 3-methyl-2-oxobutanoate -> phosphopantothenate biosynthesis I -> L-alanine biosynthesis I -> L-leucine biosynthesis
Evidence in the reference record: experimental

Summary (from the reference record of this pathway):
All three branched-chain amino acids, leucine, isoleucine and valine, are essential amino acids, which human and animals must obtain from their diet. The biosynthesis pathways in plants are largely inferred from microbial pathways. Valine and leucine are both derived from pyruvate. Their biosynthesis shares the same initial steps. On the other hand, isoleucine is derived from threonine. However, the isoleucine biosynthesis pathway is almost parallel to valine biosynthesis, except for its first step which involves a threonine deaminase. These two pathways share four common enzymes, each enzyme has dual substrate specificity. Many steps in the branched-chain amino acid biosynthesis pathways are commercially significant targets for herbicides. They include threonine deaminase, acetolactate synthase, and ketol-acid reductoisomerase. This pathway occurs in plastids.
